Pathway: Neuroactive ligand signaling - Triticum urartu (red wild einkorn wheat)
KEGG pathway tua04082
Organism: Triticum urartu (red wild einkorn wheat) (Eukaryotes > Plants > Monocots > Grass family)
Projected from a reference pathway through KEGG orthologs, so not all of it need apply to this organism.
Class: Environmental Information Processing > Signaling molecules and interaction

[Interactions and regulation (reference wiring, genes placed by orthology)]
4-Aminobutanoate is linked to 125506821 [SLC32A] group (125506821 [SLC32A], 125514012 [SLC32A], 125515034 [SLC32A], 125519282 [SLC32A], 125526461 [SLC32A], 125529716 [SLC32A], 125530050 [SLC32A], 125530771 [SLC32A], 125532488 [SLC32A], 125534907 [SLC32A], 125535259 [SLC32A], 125538580 [SLC32A], 125540761 [SLC32A], 125554189 [SLC32A], 125554192 [SLC32A]) (relation type not given).
Glycine is linked to 125506821 [SLC32A] group (relation type not given).

[Genes]
AGB1 (125531239): guanine nucleotide-binding protein G(I)/G(S)/G(T) subunit beta-1 [K04536]
125506821: amino acid transporter AVT1C-like [K15015]
125514012: amino acid transporter AVT1C-like [K15015]
125515034: amino acid transporter AVT1A-like isoform X1 [K15015]
125519282: amino acid transporter AVT1I-like [K15015]
125526461: amino acid transporter AVT1C-like [K15015]
125529716: amino acid transporter AVT1I-like [K15015]
125530050: amino acid transporter AVT1A-like [K15015]
125530771: amino acid transporter AVT1I-like [K15015]
125532488: amino acid transporter AVT1I-like [K15015]
125534907: amino acid transporter AVT1I-like [K15015]
125535259: amino acid transporter AVT1C-like isoform X1 [K15015]
125538580: amino acid transporter AVT1I-like [K15015]
125540761: amino acid transporter AVT1I-like [K15015]
125554189: amino acid transporter AVT1I-like [K15015]
125554192: amino acid transporter AVT1I-like [K15015]
